# Phytohormone action > signalling peptides > NCRP (non-cysteine-rich-peptide) category > CLE-TDIF-peptide activity

Organism: Calamus simplicifolius
Source: MapMan bin assignment (PLAZA 5.0)

Phytohormone action > signalling peptides > NCRP (non-cysteine-rich-peptide) category > CLE-TDIF-peptide activity > TDIF-precursor polypeptide (1):
CALSI_Maker00010738

Phytohormone action > signalling peptides > NCRP (non-cysteine-rich-peptide) category > CLE-TDIF-peptide activity > TDIF-peptide receptor (PXY) (1):
CALSI_Maker00039055

Identifier: 11.10.1.9
Parent bin: Phytohormone action > signalling peptides > NCRP (non-cysteine-rich-peptide) category
Child terms with annotated genes: Phytohormone action > signalling peptides > NCRP (non-cysteine-rich-peptide) category > CLE-TDIF-peptide activity > TDIF-precursor polypeptide (1); Phytohormone action > signalling peptides > NCRP (non-cysteine-rich-peptide) category > CLE-TDIF-peptide activity > TDIF-peptide receptor (PXY) (1)
